# Secondary metabolism > terpenoids > methylerythritol phosphate (MEP) pathway > 4-diphosphocytidyl-2-C-methyl-D-erythritol synthase

Organism: Solanum tuberosum
Source: MapMan bin assignment (PLAZA 5.0)

Genes assigned to this bin (1):
- LOC102588399 (2-C-methyl-D-erythritol 4-phosphate cytidylyltransferase, chloroplastic)

Identifier: 9.1.2.4
Parent bin: Secondary metabolism > terpenoids > methylerythritol phosphate (MEP) pathway
